Pathway: Carbapenem biosynthesis - Coprococcus sp. ART55/1
KEGG pathway coo00332
Organism: Coprococcus sp. ART55/1 (Prokaryotes > Bacteria > Clostridia > Coprococcus)
The steps and any description are KEGG's general ones. This genome's genes are matched to them by orthology.
Class: Metabolism > Biosynthesis of other secondary metabolites

[Reactions]
L-Glutamate => L-Glutamyl 5-phosphate. ATP + L-Glutamate <=> ADP + L-Glutamyl 5-phosphate (R00239, EC 2.7.2.11). Catalysed by glutamate 5-kinase: CCU_26300.
L-Glutamyl 5-phosphate => L-Glutamate 5-semialdehyde. L-Glutamate 5-semialdehyde + Orthophosphate + NADP+ <=> L-Glutamyl 5-phosphate + NADPH + H+ (R03313, EC 1.2.1.41). Catalysed by glutamate-5-semialdehyde dehydrogenase: CCU_09530.
